Inorganic Ion Transport and Metabolism in Lentzea kentuckyensis NRRL B 24416
Subsystem of EMBL GEMs Lentzea kentuckyensis NRRL B 24416, a genome-scale metabolic model of Lentzea kentuckyensis NRRL B 24416. It holds 35 reactions and 18 genes.
The model file names no subsystems; reactions are grouped by the subsystem or pathway that their identifiers have in BiGG, VMH, KEGG or MetaCyc, so a group may be only a fragment of its pathway.

- ATP [cytosol] + Cu2+ [cytosol] + H2O [cytosol] -> ADP [cytosol] + H+ [cytosol] + Phosphate [cytosol] + Cu2+ [periplasm]. Copper (Cu+2) ABC transporter (periplasm) (EC 3.6.3.4), encoded by WP_086667097.1.
- Enterochelin + UDPglucose -> H+ + UDP + Enterobactin monoglycosylated in the cytosol. Glycosyl transferase, encoded by WP_086668370.1.
- UDPglucose + Enterobactin monoglycosylated -> H+ + UDP + Salmochelin-S4 in the cytosol. Glycosyl transferase, encoded by WP_086668370.1.
- Reduced FMN + Isethionic acid + O2 -> FMN + Glycolaldehyde + H+ + H2O + Sulfite in the cytosol. FMNH2-dependent monooxygenase (EC 1.14.14.5), encoded by WP_086661314.1.
- Reduced FMN + Methanesulfonate + O2 -> Formaldehyde + FMN + H+ + H2O + Sulfite in the cytosol. FMNH2-dependent monooxygenase (methanesulfonate) (EC 1.14.14.5), encoded by WP_086661314.1.
- Ethanesulfonate + Reduced FMN + O2 -> Acetaldehyde + FMN + H+ + H2O + Sulfite in the cytosol. FMNH2-dependent monooxygenase (ethanesulfonate), encoded by WP_086661314.1.
- Butanesulfonate + Reduced FMN + O2 -> Butanal + FMN + H+ + H2O + Sulfite in the cytosol. FMNH2-dependent monooxygenase (butanesulfonate) (EC 1.14.14.5), encoded by WP_086661314.1.
- Reduced FMN + O2 + Sulfoacetate -> FMN + Glyoxylate + H+ + H2O + Sulfite in the cytosol. FMNH2-dependent monooxygenase (sulfoacetate), encoded by WP_086661314.1.
- ATP [cytosol] + H2O [cytosol] + Fe2+ [periplasm] -> ADP [cytosol] + Fe2+ [cytosol] + H+ [cytosol] + Phosphate [cytosol]. Iron (II) transport via ABC system (periplasm), encoded by WP_086665902.1.
- Fe2+ [periplasm] + H+ [periplasm] -> Fe2+ [cytosol] + H+ [cytosol]. Iron (II) transport in via proton symport (periplasm), encoded by WP_086666768.1.
- Enterochelin [periplasm] + H+ [periplasm] -> H+ [cytosol] + Enterochelin [extracellular space]. Enterochelin transport (secretion periplasm), no gene assigned.
- 4 Fe2+ + 4 H+ + O2 -> 4 Fe3+ + 2 H2O in the periplasm. Ferroxidase (EC 1.16.3.1), no gene assigned.
- ATP [cytosol] + H2O [cytosol] + Hg2+ [cytosol] -> ADP [cytosol] + H+ [cytosol] + Phosphate [cytosol] + Hg2+ [periplasm]. Mercury (Hg+2) ABC transporter (periplasm), encoded by WP_086667097.1.
- ATP [cytosol] + H2O [cytosol] + Magnesium [periplasm] -> ADP [cytosol] + H+ [cytosol] + Magnesium [cytosol] + Phosphate [cytosol]. Magnesium (Mg+2) ABC transporter (ubtake, periplasm) (EC 3.6.3.2), encoded by WP_086664276.1 or WP_086666531.1.
- Mn2+ [cytosol] + H+ [periplasm] -> H+ [cytosol] + Mn2+ [periplasm]. Manganese (Mn+2) transport out via proton antiport (periplasm), encoded by WP_086660850.1 or WP_086668843.1.
- Sodium [cytosol] + 2 H+ [periplasm] -> 2 H+ [cytosol] + Sodium [periplasm]. Sodium proton antiporter (H:NA is 2) (periplasm), encoded by WP_086663148.1.
- Sodium [cytosol] + H+ [periplasm] -> H+ [cytosol] + Sodium [periplasm]. Sodium transport out via proton antiport (cytoplasm to periplasm), encoded by WP_086661532.1 or WP_086661925.1 or WP_086662353.1.
- Ammonium [periplasm] <-> Ammonium [cytosol]. Ammonia reversible transport (periplasm), spontaneous (no gene).
- O2 [periplasm] <-> O2 [cytosol]. O2 transport via diffusion (periplasm), spontaneous (no gene).
- H+ [periplasm] + Phosphate [periplasm] <-> H+ [cytosol] + Phosphate [cytosol]. Phosphate reversible transport via symport (periplasm), encoded by WP_086666618.1.
- H+ [periplasm] + Salmochelin-S4 [periplasm] -> H+ [cytosol] + Salmochelin-S4 [extracellular space]. Salmochelin S4 transport secretion periplasm, no gene assigned.
- ATP [cytosol] + Cadmium [cytosol] + H2O [cytosol] -> ADP [cytosol] + H+ [cytosol] + Phosphate [cytosol] + Cadmium [periplasm]. Cadmium (Cd+2) ABC transporter (periplasm) (EC 3.6.3.46), encoded by WP_086667097.1.
- Cadmium [periplasm] -> Cadmium [cytosol]. Cadmium (+2) transport in via permease (no H+), no gene assigned.
- Cadmium [cytosol] + H+ [periplasm] -> H+ [cytosol] + Cadmium [periplasm]. Cadmium (Cd+2) transport out via proton antiport (periplasm), encoded by WP_086660850.1 or WP_086668843.1.
- ATP [cytosol] + Co2+ [cytosol] + H2O [cytosol] -> ADP [cytosol] + H+ [cytosol] + Phosphate [cytosol] + Co2+ [periplasm]. Cobalt (Co+2) ABC transporter (periplasm), encoded by WP_086663459.1 or WP_086667097.1.
- ATP [cytosol] + H2O [cytosol] + Co2+ [periplasm] -> ADP [cytosol] + Co2+ [cytosol] + H+ [cytosol] + Phosphate [cytosol]. Cobalt II transport via ABC system periplasm I, no gene assigned.
- Co2+ [cytosol] + H+ [periplasm] -> H+ [cytosol] + Co2+ [periplasm]. Cobalt (Co+2) transport out via proton antiport (periplasm), encoded by WP_086660850.1 or WP_086668843.1.
- H+ [periplasm] + Potassium [periplasm] -> H+ [cytosol] + Potassium [cytosol]. Potassium transport in via proton symport (periplasm), encoded by WP_086663129.1 or WP_086667437.1.
- Potassium [cytosol] + H+ [periplasm] -> H+ [cytosol] + Potassium [periplasm]. Potassium transport out via proton antiport (periplasm), encoded by WP_086661532.1 or WP_086662353.1 or WP_086663129.1.
- ATP [cytosol] + H2O [cytosol] + Nickel [cytosol] -> ADP [cytosol] + H+ [cytosol] + Phosphate [cytosol] + Nickel [periplasm]. Nickle (Ni+2) ABC transporter (periplasm) (EC 3.6.3.24), encoded by WP_086667097.1.
- Nickel [periplasm] -> Nickel [cytosol]. Nickel (+2) transport in via permease (no H+), no gene assigned.
- Nickel [cytosol] + H+ [periplasm] -> H+ [cytosol] + Nickel [periplasm]. Nickle (Ni+2) transport out via proton antiport (periplasm), encoded by WP_086660850.1 or WP_086668843.1.
- ATP [cytosol] + H2O [cytosol] + Zinc [cytosol] -> ADP [cytosol] + H+ [cytosol] + Phosphate [cytosol] + Zinc [periplasm]. Zinc (Zn+2) ABC transporter, efflux (periplasm) (EC 3.6.3.5), encoded by WP_086666140.1 or WP_086667097.1.
- Zinc [periplasm] -> Zinc [cytosol]. Zinc transport in via permease (no H+), no gene assigned.
- Zinc [cytosol] + H+ [periplasm] -> H+ [cytosol] + Zinc [periplasm]. Zinc (Zn+2) transport out via proton antiport (periplasm), encoded by WP_086660850.1 or WP_086668843.1.

Genes: WP_086667097.1, WP_086660850.1, WP_086668843.1, WP_086663459.1, WP_086668370.1, WP_086661314.1, WP_086665902.1, WP_086666768.1, WP_086663129.1, WP_086667437.1, WP_086661532.1, WP_086662353.1, WP_086664276.1, WP_086666531.1, WP_086663148.1, WP_086661925.1, WP_086666618.1, WP_086666140.1